Pathway: Biosynthesis of enediyne antibiotics - Streptomyces clavuligerus
KEGG pathway sclf01059
Organism: Streptomyces clavuligerus (Prokaryotes > Bacteria > Actinomycetota > Streptomyces)
Projected from a reference pathway through KEGG orthologs, so not all of it need apply to this organism.
Class: Metabolism > Metabolism of terpenoids and polyketides

Enediyne natural products are potent antitumor antibiotics produced by a variety of Actinomycetes. Enediyne has a unique structure consisting of three building blocks: aromatic, sugar and enediyne core. The enediyne core contains two acetylenic groups conjugated to a double bond in a 9- or 10-membered ring, and it is synthesized by an iterative type I polyketide synthase and other tailoring proteins. The 10-membered enediyne such as calicheamicin also contains an allylic trisulfide group, which acts as a trigger for diradical formation. This diagram shows the biosynthesis of C-1027, maduropeptin, neocarzinostatin, kedarcidin and calicheamicin. Some aromatic moieties are synthesized via iterative type I polyketide synthases, and others are derived from chorismate and aromatic amino acids such as tyrosine and azatyrosine. Finally, the aromatic and sugar building blocks are attached to the enediyne core by acyltransferases, condensation enzymes and glucosyltransferases.

## Reactions
* 2-Hydroxy-5-methyl-1-naphthoate => 2,7-Dihydroxy-5-methyl-1-naphthoate. 2-Hydroxy-5-methyl-1-naphthoate + 2 Reduced ferredoxin + 2 H+ + Oxygen <=> 2,7-Dihydroxy-5-methyl-1-naphthoate + 2 Oxidized ferredoxin + H2O (R10796, EC 1.14.15.31). Catalysed by 2-hydroxy-5-methyl-1-naphthoate 7-hydroxylase: BB341_27285, BB341_27625, BB341_27875, BB341_11715.
* Malonyl-CoA => 3-Hydroxyhexadeca-4,6,8,10,12,14-hexaenoyl-[acp]. 8 Malonyl-CoA + 7 NADPH + 7 H+ + Acyl-carrier protein <=> 3-Hydroxyhexadeca-4,6,8,10,12,14-hexaenoyl-[acp] + 8 CoA + 8 CO2 + 6 H2O + 7 NADP+ (R11435). Catalysed by enediyne polyketide synthase: BB341_30230.
* 3-Hydroxyhexadeca-4,6,8,10,12,14-hexaenoyl-[acp] => 1,3,5,7,9,11,13-Pentadecaheptaene. 3-Hydroxyhexadeca-4,6,8,10,12,14-hexaenoyl-[acp] <=> 1,3,5,7,9,11,13-Pentadecaheptaene + CO2 + Acyl-carrier protein (R11436). Catalysed by enediyne core biosynthesis thioesterase: BB341_30235.
* NDP-2-amino-4-oxo-2,6-dideoxy-D-galactose <=> NDP-2-amino-2,6-dideoxy-D-galactose (R11433). Catalysed by NDP-hexose 4-ketoreductase: BB341_08560.

## Other genes on the map
* BB341_26605: enediyne biosynthesis protein [K21160]
* BB341_30215: enediyne biosynthesis protein [K21161]
* BB341_30220: RNA-binding protein [K21162]
* BB341_30225: enediyne biosynthesis protein [K21163]
